Riboflavin biosynthesis in Rhodoluna lacicola

Class: Cofactor biosynthesis. Proteins placed by automatic annotation (unreviewed entries).

Sub-pathway: 2-hydroxy-3-oxobutyl phosphate from D-ribulose 5-phosphate
Step 1 of 1: 3,4-dihydroxy-2-butanone-4-phosphate synthase (EC 4.1.99.12); GTP cyclohydrolase II (EC 3.5.4.25). Genes: ribA (Rhola_00011620, A0A060JGU5)
  D-ribulose 5-phosphate = (2S)-2-hydroxy-3-oxobutyl phosphate + formate + H(+) [RHEA:18457]
  GTP + 4 H2O = 2,5-diamino-6-hydroxy-4-(5-phosphoribosylamino)-pyrimidine + formate + 2 phosphate + 3 H(+) [RHEA:23704]

Sub-pathway: 5-amino-6-(D-ribitylamino)uracil from GTP
Step 2 of 4: diaminohydroxyphosphoribosylaminopyrimidine deaminase (EC 3.5.4.26); 5-amino-6-(5-phosphoribosylamino)uracil reductase (EC 1.1.1.193). Genes: Rhola_00011600 (A0A060JMY9)
  2,5-diamino-6-hydroxy-4-(5-phosphoribosylamino)-pyrimidine + H2O + H(+) = 5-amino-6-(5-phospho-D-ribosylamino)uracil + NH4(+) [RHEA:21868]
  5-amino-6-(5-phospho-D-ribitylamino)uracil + NADP(+) = 5-amino-6-(5-phospho-D-ribosylamino)uracil + NADPH + H(+) [RHEA:17845]

Sub-pathway: riboflavin from 2-hydroxy-3-oxobutyl phosphate and 5-amino-6-(D-ribitylamino)uracil
Step 1 of 2: 6,7-dimethyl-8-ribityllumazine synthase (EC 2.5.1.78). Genes: ribH (Rhola_00011630, A0A060JDK8)
  (2S)-2-hydroxy-3-oxobutyl phosphate + 5-amino-6-(D-ribitylamino)uracil = 6,7-dimethyl-8-(1-D-ribityl)lumazine + phosphate + 2 H2O + H(+) [RHEA:26152]
